Organism: Oryzihumus leptocrescens. Proteins placed by automatic annotation (unreviewed entries).

Member: glutamate--cysteine ligase (EC 6.3.2.2). Genes: egtA (FB474_0654, A0A542ZG35)
  L-cysteine + L-glutamate + ATP = gamma-L-glutamyl-L-cysteine + ADP + phosphate + H(+) [RHEA:13285]
Member: L-histidine N(alpha)-methyltransferase (EC 2.1.1.44). Genes: egtD (FB474_0651, A0A542ZGI2)
  L-histidine + 3 S-adenosyl-L-methionine = hercynine + 3 S-adenosyl-L-homocysteine + 3 H(+) [RHEA:38471]
Member: gamma-glutamyl hercynylcysteine S-oxide synthase (EC 1.14.99.50). Genes: egtB (FB474_0653, A0A542ZG44)
  gamma-L-glutamyl-L-cysteine + hercynine + O2 = gamma-L-glutamyl-hercynylcysteine S-oxide + H2O [RHEA:42672]
Member: gamma-glutamyl hercynylcysteine S-oxide hydrolase (EC 3.5.1.118). Genes: egtC (FB474_0652, A0A542ZG45)
  gamma-L-glutamyl-hercynylcysteine S-oxide + H2O = S-(hercyn-2-yl)-L-cysteine S-oxide + L-glutamate [RHEA:42684]

Pathway: ergothioneine biosynthesis (amino-acid biosynthesis) in Oryzihumus leptocrescens.
